Propanoate degradation in Helicobacter typhlonius

Class: Organic acid metabolism. Proteins placed by automatic annotation (unreviewed entries).

Member: aconitate hydratase (EC 4.2.1.3); 2-methylisocitrate dehydratase (EC 4.2.1.99). Genes: acnB (LS75_005820, A0A099UE71)
  citrate = D-threo-isocitrate [RHEA:10336]
  (2S,3R)-3-hydroxybutane-1,2,3-tricarboxylate = 2-methyl-cis-aconitate + H2O [RHEA:17941]
Member: methylisocitrate lyase (EC 4.1.3.30). Genes: prpB (LS75_000105, A0A0S4PT97)
  (2S,3R)-3-hydroxybutane-1,2,3-tricarboxylate = pyruvate + succinate [RHEA:16809]
Member: 2-methylcitrate dehydratase (EC 4.2.1.79). Genes: prpD (LS75_000095, A0A099UBU2)
  (2S,3S)-2-methylcitrate = 2-methyl-cis-aconitate + H2O [RHEA:17725]
